Organism: Manihot esculenta

Inferred computationally, by protein orthology, from the curated rice pathway; names of forms and residue numbers follow that pathway's proteins.

Steps in order:

Step 1. Binding of RFC
Reaction: RNA primer:origin duplex:DNA primer + RFC heteropentamer => RFC heteropentamer:RNA primer:DNA primer:origin duplex
Compartment: nucleoplasm
Where:
  RNA primer:origin duplex:DNA primer = complex of DNA primer, RNA primer:origin duplex:DNA polymerase alpha:primase complex
  RNA primer:origin duplex:DNA polymerase alpha:primase complex = complex of RNA primer, origin of replication, DNA polymerase alpha:primase
  DNA polymerase alpha:primase = complex of LOC110629147, LOC110628104, Homologues of POLA3, Ghost homologue of POLA4
  Homologues of POLA3 = any of LOC110630515, LOC110627418
  RFC heteropentamer = complex of LOC110613121, LOC110604297, Manes.18G079501.v8.1, LOC110605616, LOC110620319
  RFC heteropentamer:RNA primer:DNA primer:origin duplex = complex of RFC heteropentamer, RNA primer:origin duplex:DNA primer
Follows, from another pathway: Synthesis of 20 nucelotide primer at origin
Leads to: step 2

Step 2. Formation of sliding clamp
Reaction: RFC heteropentamer:RNA primer:DNA primer:origin duplex + PCNA homotrimer + ATP => ADP + RFC heteropentamer:RNA primer:DNA primer:origin duplex:PCNA homotrimer
Compartment: nucleoplasm
Where:
  PCNA homotrimer = complex of 3 Homologues of PCNA
  Homologues of PCNA = any of Manes.02G123000.v8.1, LOC110620030
  RFC heteropentamer:RNA primer:DNA primer:origin duplex:PCNA homotrimer = complex of RFC heteropentamer, RNA primer:origin duplex:DNA primer, PCNA homotrimer
Leads to: step 3

Step 3. Dissociation of RFC after sliding clamp formation
Reaction: RFC heteropentamer:RNA primer:DNA primer:origin duplex:PCNA homotrimer => RFC heteropentamer + RNA primer:DNA primer:origin duplex:PCNA homotrimer
Compartment: nucleoplasm
Where:
  RNA primer:DNA primer:origin duplex:PCNA homotrimer = complex of RNA primer:origin duplex:DNA primer, PCNA homotrimer
Leads to: step 4

Step 4. Formation of Processive complex
Reaction: RNA primer:DNA primer:origin duplex:PCNA homotrimer + DNA polymerase delta tetramer => Processive complex
Compartment: nucleoplasm
Where:
  DNA polymerase delta tetramer = complex of LOC110628780, LOC110620346, LOC110610409, Ghost homologue of POLD4
  Processive complex = complex of DNA polymerase delta tetramer, RNA primer:DNA primer:origin duplex:PCNA homotrimer
Leads on, in another pathway, to: Formation of Okazaki fragments

Genes (14): LOC110604297, LOC110605616, LOC110610409, LOC110613121, LOC110620030, LOC110620319, LOC110620346, LOC110627418, LOC110628104, LOC110628780, LOC110629147, LOC110630515, Manes.02G123000.v8.1, Manes.18G079501.v8.1

These steps make up the pathway: Leading strand synthesis
Plant Reactome R-MES-9675815

Part of: DNA strand Elongation